jasmonic acid biosynthesis

Organism: Zea mays CML69
Source: MaizeGDB_E2P2_CML69 E2P2 pathway table (computationally predicted pathway/genome database)

Reactions in order:
1. dioxygen + α-linolenate => 13(S)-HPOTE (EC 1.13.11.12; RXN-1321)
   enzyme: linoleate 13S-lipoxygenase, encoded by Zm00020ab006470, Zm00020ab035590, Zm00020ab068490, Zm00020ab082570, Zm00020ab208990, Zm00020ab239610, Zm00020ab430570
2. 13(S)-HPOTE => H2O + (9Z,13S,15Z)-12,13-epoxyoctadeca-9,11,15-trienoate (EC 4.2.1.92; RXN1F-19)
   enzyme: hydroperoxide dehydratase, encoded by Zm00020ab009910, Zm00020ab059290, Zm00020ab208130, Zm00020ab216990, Zm00020ab405170
3. (9Z,13S,15Z)-12,13-epoxyoctadeca-9,11,15-trienoate => 12-oxo-cis-10,15-phytodienoate (EC 5.3.99.6; ALLENE-OXIDE-CYCLASE-RXN)
   enzyme: allene-oxide cyclase, encoded by Zm00020ab020830, Zm00020ab398820
4. H+ + NADPH + 12-oxo-cis-10,15-phytodienoate => NADP+ + 3-oxo-2-(cis-2'-pentenyl)-cyclopentane-1-octanoate (EC 1.3.1.42; 12-OXOPHYTODIENOATE-REDUCTASE-RXN)
   enzyme: 12-oxophytodienoate reductase, encoded by Zm00020ab040650, Zm00020ab082960, Zm00020ab132920, Zm00020ab179070, Zm00020ab283440, Zm00020ab361040, Zm00020ab378170, Zm00020ab378190
5. 3-oxo-2-(cis-2'-pentenyl)-cyclopentane-1-octanoate + coenzyme A + ATP => 3-oxo-2-(cis-2'-pentenyl)-cyclopentane-1-octanoyl-CoA + AMP + diphosphate (EC 6.2.1; RXN-10695)
   no enzyme is linked to this step in the database
6. 3-oxo-2-(cis-2'-pentenyl)-cyclopentane-1-octanoyl-CoA + dioxygen => 3-oxo-2-(cis-2'-pentenyl)-cyclopentane-1-(E-octa-2-enoyl)-CoA + hydrogen peroxide (EC 1.3.3.6; RXN-10696)
   enzyme: acyl-CoA oxidase, encoded by Zm00020ab084270, Zm00020ab084280, Zm00020ab124280, Zm00020ab149440, Zm00020ab168840, Zm00020ab263240, Zm00020ab286170, Zm00020ab381880, Zm00020ab385520
7. 3-oxo-2-(cis-2'-pentenyl)-cyclopentane-1-(E-octa-2-enoyl)-CoA + H2O => 3-oxo-2-(cis-2'-pentenyl)-cyclopentane-1-(3R-hydroxyoctanoyl)-CoA (EC 4.2.1.17; RXN-10697)
   enzyme: enoyl-CoA hydratase, encoded by Zm00020ab023230, Zm00020ab116760, Zm00020ab206420, Zm00020ab240550, Zm00020ab240560, Zm00020ab252620, Zm00020ab252630, Zm00020ab289940, Zm00020ab322870, Zm00020ab345440, Zm00020ab415950
8. NAD+ + 3-oxo-2-(cis-2'-pentenyl)-cyclopentane-1-(3R-hydroxyoctanoyl)-CoA => NADH + H+ + 3-oxo-2-(cis-2'-pentenyl)-cyclopentane-1-(3-oxooctanoyl)-CoA (EC 1.1.1.35; RXN-10698)
   enzyme: 3-hydroxyacyl-CoA dehydrogenase, encoded by Zm00020ab206420, Zm00020ab240550, Zm00020ab240560, Zm00020ab289940, Zm00020ab345440, Zm00020ab374660
9. 3-oxo-2-(cis-2'-pentenyl)-cyclopentane-1-(3-oxooctanoyl)-CoA + coenzyme A => 3-oxo-2-(cis-2'-pentenyl)-cyclopentane-1-hexanoyl-CoA + acetyl-CoA (EC 2.3.1.16; RXN-10699)
   enzyme: acetyl-CoA C-acyltransferase, encoded by Zm00020ab137260, Zm00020ab177320, Zm00020ab225160, Zm00020ab233890, Zm00020ab262400, Zm00020ab287370
10. 3-oxo-2-(cis-2'-pentenyl)-cyclopentane-1-hexanoyl-CoA + dioxygen => 3-oxo-2-(cis-2'-pentenyl)-cyclopentane-1-(E-hexa-2-enoyl)-CoA + hydrogen peroxide (EC 1.3.3.6; RXN-10706)
   no enzyme is linked to this step in the database
11. 3-oxo-2-(cis-2'-pentenyl)-cyclopentane-1-(E-hexa-2-enoyl)-CoA + H2O => 3-oxo-2-(cis-2'-pentenyl)-cyclopentane-1-(3R-hydroxyhexanoyl)-CoA (EC 4.2.1.17; RXN-10704)
   no enzyme is linked to this step in the database
12. NAD+ + 3-oxo-2-(cis-2'-pentenyl)-cyclopentane-1-(3R-hydroxyhexanoyl)-CoA => NADH + H+ + 3-oxo-2-(cis-2'-pentenyl)-cyclopentane-1-(3-oxohexanoyl)-CoA (EC 1.1.1.35; RXN-10702)
   no enzyme is linked to this step in the database
13. 3-oxo-2-(cis-2'-pentenyl)-cyclopentane-1-(3-oxohexanoyl)-CoA + coenzyme A => 3-oxo-2-(cis-2'-pentenyl)-cyclopentane-1-butanoyl-CoA + acetyl-CoA (EC 2.3.1.16; RXN-10700)
   no enzyme is linked to this step in the database
14. 3-oxo-2-(cis-2'-pentenyl)-cyclopentane-1-butanoyl-CoA + dioxygen => 3-oxo-2-(cis-2'-pentenyl)-cyclopentane-1-(E-buta-2-enoyl)-CoA + hydrogen peroxide (EC 1.3.3.6; RXN-10707)
   no enzyme is linked to this step in the database
15. 3-oxo-2-(cis-2'-pentenyl)-cyclopentane-1-(E-buta-2-enoyl)-CoA + H2O => 3-oxo-2-(cis-2'-pentenyl)-cyclopentane-1-(3R-hydroxybutanoyl)-CoA (EC 4.2.1.17; RXN-10705)
   no enzyme is linked to this step in the database
16. NAD+ + 3-oxo-2-(cis-2'-pentenyl)-cyclopentane-1-(3R-hydroxybutanoyl)-CoA => NADH + H+ + 3-oxo-2-(cis-2'-pentenyl)-cyclopentane-1-(3-oxobutanoyl)-CoA (EC 1.1.1.35; RXN-10703)
   no enzyme is linked to this step in the database
17. 3-oxo-2-(cis-2'-pentenyl)-cyclopentane-1-(3-oxobutanoyl)-CoA + coenzyme A => (+)-7-epi-jasmonoyl-CoA + acetyl-CoA (EC 2.3.1.16; RXN-10701)
   no enzyme is linked to this step in the database
18. (+)-7-epi-jasmonoyl-CoA + H2O => H+ + (+)-7-epi-jasmonate + coenzyme A (EC 3.1.2.20; RXN-10708)
   enzyme: acyl-CoA hydrolase, encoded by Zm00020ab037050, Zm00020ab041780, Zm00020ab083360, Zm00020ab103460, Zm00020ab119900, Zm00020ab165990, Zm00020ab230340, Zm00020ab309070, Zm00020ab310760, Zm00020ab430010, Zm00020ab436540, Zm00020ab442020
19. (+)-7-epi-jasmonate <=> (-)-jasmonate (RXN-745; spontaneous)

Genes (61): Zm00020ab006470, Zm00020ab035590, Zm00020ab068490, Zm00020ab082570, Zm00020ab208990, Zm00020ab239610, Zm00020ab430570, Zm00020ab009910, Zm00020ab059290, Zm00020ab208130, Zm00020ab216990, Zm00020ab405170, Zm00020ab020830, Zm00020ab398820, Zm00020ab040650, Zm00020ab082960, Zm00020ab132920, Zm00020ab179070, Zm00020ab283440, Zm00020ab361040, Zm00020ab378170, Zm00020ab378190, Zm00020ab084270, Zm00020ab084280, Zm00020ab124280, Zm00020ab149440, Zm00020ab168840, Zm00020ab263240, Zm00020ab286170, Zm00020ab381880, Zm00020ab385520, Zm00020ab023230, Zm00020ab116760, Zm00020ab206420, Zm00020ab240550, Zm00020ab240560, Zm00020ab252620, Zm00020ab252630, Zm00020ab289940, Zm00020ab322870, Zm00020ab345440, Zm00020ab415950, Zm00020ab374660, Zm00020ab137260, Zm00020ab177320, Zm00020ab225160, Zm00020ab233890, Zm00020ab262400, Zm00020ab287370, Zm00020ab037050, Zm00020ab041780, Zm00020ab083360, Zm00020ab103460, Zm00020ab119900, Zm00020ab165990, Zm00020ab230340, Zm00020ab309070, Zm00020ab310760, Zm00020ab430010, Zm00020ab436540, Zm00020ab442020

Identifier: PWY-735
Synonyms: jasmonate biosynthesis
Pathway class: Jasmonate Biosynthesis; Fatty Acid Derivative Biosynthesis
Evidence in the reference record: computational

Summary (from the reference record of this pathway):
Jasmonic acid (JA), its cyclic precursors and derivatives are collectively referred to as jasmonates (JAs). Jasmonates are important intracellular regulators mediating diverse developmental processes, such as seed germination, flower and fruit development, leaf abscission, and senescence [PMID 11607536]. In addition, jasmonates induce plant defense responses against a group of pathogens [PMID 10066616] and mechanical or herbivorous insect-driven wounding [PMID 1594598]. JA biosynthesis starts with the conversion of linolenate to 12-oxo-phytodienoate (OPDA) in the chloroplast, by sequential actions of lipoxygenase (LOX), allene oxide synthase (AOS) and allene oxide cyclase (AOC). OPDA once formed in the chloroplast needs to be transported into the peroxisome where it is reduced by OPDA reductase to give rise to 3-oxo-2(cis-2'-pentenyl)-cyclopentane-1-octanoate (OPC8). OPC8, in its CoA form, is converted to JA by shortening six carbons from the octanoate side chain via three cycles of beta oxidation. The final steps of JA synthesis is catalyzed by three core enzymes of the beta-oxidation cycle, acyl-CoA oxidase (ACX), multifunctional protein containing 2-trans-enoyl-CoA hydratase and 3-hydroxyacyl-CoA dehydrogenase activities, and 3-ketoacyl-CoA thiolase (KAT). JA biosynthesis is regulated at the transcriptional level. Strong correlation of gene expression of the Arabidopsis OPR3 (At2g06050) with 13-LOX (At1g72520, At1g17420), AOC (At3g25780), AOS (At5g42650) and OPCL1 (At1g20510) was reported in [PMID 16963437].
